Regulon: Bv7_167370_hxew targets
Species: Beta vulgaris
Database: PlantRegMap
Method: promoter scan with the factor's binding motif, no further support

Genes with the motif in their promoter (336):
Bv1_002690_jitd, Bv1_003110_ouma, Bv1_003140_sdgn, Bv1_005040_jdsz, Bv1_005340_igmi, Bv1_005960_gkuq, Bv1_006520_mjtg, Bv1_006530_jagy, Bv1_006550_sunf, Bv1_006790_czai, Bv1_007211z20, Bv1_007631z25, Bv1_008480_odhe, Bv1_008670_jmpr, Bv1_010570_jfsm, Bv1_011261z75, Bv1_011770_noyh, Bv1_012280_odfs, Bv1_012441z116, Bv1_012580_uype, Bv1_013510_eycp, Bv1_013840_kjya, Bv1_014450_rqru, Bv1_016220_esny, Bv1_016900_oepg,
Bv1_016990_ephs, Bv1_018940_sjgx, Bv1_019690_gzfp, Bv1_021490_jkcz, Bv1_021540_nmoe, Bv1_021821z294, Bv1_022881z318, Bv2_024100_nzjj, Bv2_025140_etua, Bv2_025860_yapd, Bv2_027140_oozk, Bv2_028290_qqkm, Bv2_028340_pngt, Bv2_032090_pzgq, Bv2_033010_pnos, Bv2_033980_ytsj, Bv2_036190_dzra, Bv2_036880_ugrg, Bv2_036980_rgri, Bv2_038010_xyjf, Bv2_039570_marx, Bv2_039581z526, Bv2_040770_mxwz, Bv2_043590_hxmz, Bv2_044330_daxw,
Bv3_048860_xudc, Bv3_049000_eejt, Bv3_054500_giht, Bv3_055800_agma, Bv3_056460_jegw, Bv3_057640_epim, Bv3_057810_jijh, Bv3_057811z733, Bv3_058390_kpaa, Bv3_058660_zeuj, Bv3_059201z753, Bv3_060060_nixh, Bv3_061290_rupu, Bv3_062850_sscp, Bv3_063230_gryy, Bv3_065170_yrgo, Bv3_065860_setq, Bv3_068640_iiwq, Bv3_069140_cxzq, Bv3_070651z932, Bv4_072410_pujt, Bv4_072980_xmcd, Bv4_073840_nfqc, Bv4_078730_fqsx, Bv4_080420_jagj,
Bv4_082830_ifsk, Bv4_082940_nkeq, Bv4_083621z1008, Bv4_084830_mpeg, Bv4_085300_djco, Bv4_086780_ckxd, Bv4_086921z1103, Bv4_086921z1107, Bv4_086921z1108, Bv4_087060_ezcf, Bv4_089740_gtwj, Bv4_091150_ypka, Bv4_091770_dzuy, Bv4_092770_onje, Bv4_093040_dnac, Bv4_094451z1216, Bv4_095110_osud, Bv4_095300_woxu, Bv4_095370_sppf, Bv4_096101z1263, Bv5_099070_ynuy, Bv5_100620_qych, Bv5_101450_jeey, Bv5_108691z1423, Bv5_109080_fdxc,
Bv5_112330_xhdy, Bv5_112340_zqmm, Bv5_112400_unhj, Bv5_112410_ijag, Bv5_112581z1576, Bv5_113101z1602, Bv5_113200_zmoe, Bv5_114710_jxpo, Bv5_114890_fxun, Bv5_115540_kgkw, Bv5_116580_ryqg, Bv5_117000_mhko, Bv5_118190_hmry, Bv5_119920_igwi, Bv5_120210_oftw, Bv5_123860_xeht, Bv5_124401z1702, Bv5_124761z1715, Bv5_125210_gkcy, Bv6_128290_qdqh, Bv6_129300_cywc, Bv6_130120_uxpp, Bv6_130300_cinz, Bv6_130310_qckd, Bv6_130320_xghy,
Bv6_130350_rddm, Bv6_130490_iccr, Bv6_130710_cfie, Bv6_132600_isrd, Bv6_132970_ycwx, Bv6_133630_qqwd, Bv6_134740_guat, Bv6_135161z1820, Bv6_135270_mwus, Bv6_137690_zarf, Bv6_138150_gkiq, Bv6_138460_dszg, Bv6_138490_dknq, Bv6_138770_wjdy, Bv6_142310_eipr, Bv6_142380_juif, Bv6_143371z2010, Bv6_143621z2016, Bv6_144600_nkze, Bv6_144840_iygw, Bv6_147100_rest, Bv6_148390_zcnw, Bv6_153730_augo, Bv6_153800_fcxt, Bv6_154610_yfry,
Bv7_159290_wfom, Bv7_160510_rppq, Bv7_163520_xfto, Bv7_164011z2395, Bv7_164691z2435, Bv7_165210_conz, Bv7_165570_nsph, Bv7_166460_turi, Bv7_167280_dfda, Bv7_167670_dzun, Bv7_168650_jfwy, Bv7_169070_icxf, Bv7_169860_fnfj, Bv7_171030_idip, Bv7_172510_cauo, Bv7_173400_kyos, Bv7_175400_djgy, Bv7_176130_gwpt, Bv7_177440_hcaj, Bv7_177441z2636, Bv7_177450_stdf, Bv7_177460_hhoh, Bv7_177880_ksai, Bv7_178560_dfzh, Bv7_178990_eizu,
Bv7_179090_riyd, Bv7_179100_itjc, Bv7_179120_xqao, Bv7_179550_dehi, Bv7_179910_nnep, Bv7_180111z2681, Bv7_180711z2699, Bv8_184070_arhy, Bv8_184670_uutm, Bv8_184900_dofx, Bv8_185120_ngyr, Bv8_187031z2757, Bv8_187050_mizi, Bv8_188230_enxx, Bv8_188441z2836, Bv8_189140_nogw, Bv8_189181z2863, Bv8_192890_kzdg, Bv8_195380_eoud, Bv8_196910_pczf, Bv8_197110_usdh, Bv8_197550_fpjo, Bv8_198660_ngds, Bv8_198900_magw, Bv8_199780_yqtz,
Bv8_202160_mcum, Bv9_202750_dgpt, Bv9_205051z3046, Bv9_205191z3052, Bv9_205240_sder, Bv9_205920_axss, Bv9_208330_atca, Bv9_216280_iiso, Bv9_216330_znwm, Bv9_216340_mnpm, Bv9_216350_naec, Bv9_216360_cspr, Bv9_216870_efpx, Bv9_219790_magf, Bv9_223750_rgyf, Bv9_223850_yjxm, Bv_000580_cysc, Bv_001340_hitp, Bv_001860_udxf, Bv_002801z91, Bv_002810_kggw, Bv_004211z137, Bv_004400_rkqw, Bv_005480_qfeo, Bv_006311z197,
Bv_006881z211, Bv_007720_peup, Bv_009500_jddd, Bv_010160_ygds, Bv_010170_agnf, Bv_011670_tram, Bv_012060_ktjx, Bv_012480_pxer, Bv_012490_hrfm, Bv_014560_kcih, Bv_014950_atpm, Bv_015520_omkz, Bv_017551z801, Bv_018171z890, Bv_018180_qegt, Bv_018410_aoux, Bv_018621z979, Bv_019300_xxnp, Bv_020171z1317, Bv_020380_jxmj, Bv_020551z1370, Bv_020680_phpi, Bv_020691z1403, Bv_020941z1437, Bv_021380_stkt,
Bv_021461z1520, Bv_021991z1626, Bv_022661z1774, Bv_022961z1836, Bv_022980_kxye, Bv_024351z2093, Bv_024641z2151, Bv_024700_jzmx, Bv_024741z2174, Bv_024791z2186, Bv_024891z2221, Bv_025281z2287, Bv_026151z2483, Bv_026231z2489, Bv_026431z2529, Bv_026711z2605, Bv_027001z2662, Bv_027311z2736, Bv_027421z2774, Bv_027571z2807, Bv_027691z2839, Bv_027771z2851, Bv_028360_kesi, Bv_028811z3075, Bv_028870_rqey,
Bv_029691z3327, Bv_030331z3498, Bv_030471z3542, Bv_030491z3551, Bv_030520_tuxm, Bv_030851z3640, Bv_030901z3666, Bv_031030_tauz, Bv_031190_grgj, Bv_031491z3819, Bv_031561z3835, Bv_032801z4218, Bv_032811z4219, Bv_032941z4284, Bv_033151z4335, Bv_033361z4425, Bv_033451z4456, Bv_033710_uont, Bv_033751z4550, Bv_034830_cjwc, Bv_034871z4899, Bv_035001z4965, Bv_035041z4984, Bv_035091z5006, Bv_035701z5206,
Bv_035711z5219, Bv_035871z5311, Bv_036120_eekj, Bv_036231z5450, Bv_036231z5452, Bv_036581z5585, Bv_036661z5621, Bv_036721z5645, Bv_036841z5684, Bv_036841z5687, Bv_036861z5694, Bv_037271z5879, Bv_037291z5887, Bv_037341z5907, Bv_037771z6096, Bv_037810_ncng, Bv_038311z6375, Bv_038311z6380, Bv_038461z6455, Bv_038731z6540, Bv_039210_uhmi, Bv_040111z7206, Bv_040181z7248, Bv_040291z7332, Bv_040491z7417,
Bv_040501z7445, Bv_040581z7469, Bv_040851z7622, Bv_040981z7669, Bv_041180_eaut, Bv_041521z7984, Bv_041760_dgrd, Bv_041851z8224, Bv_042101z8417, Bv_042661z8871, Bv_042751z8958
